Organism: Algoriphagus yeomjeoni. Proteins placed by automatic annotation (unreviewed entries).

Member: thymidylate synthase (EC 2.1.1.45). Genes: thyA (LV83_02531, A0A327PB92)
  dUMP + (6R)-5,10-methylene-5,6,7,8-tetrahydrofolate = 7,8-dihydrofolate + dTMP [RHEA:12104]

Pathway: dTTP biosynthesis (pyrimidine metabolism) in Algoriphagus yeomjeoni.
